EMBL GEMs Deinococcus gobiensis I 0: Fatty acid activation
Organism: Deinococcus gobiensis I 0
3 reactions and 2 genes.
The model file names no subsystems; reactions are grouped by the subsystem or pathway that their identifiers have in BiGG, VMH, KEGG or MetaCyc, so a group may be only a fragment of its pathway.

1. Fatty acid  CoA ligase  hexadecanoate (FACOAL160), EC 6.2.1.3
   ATP + CoA + Hexadecanoate (n-C16:0) → AMP + Palmitoyl-CoA (n-C16:0CoA) + Diphosphate  (cytosol)
   Genes: WP_014695628.1 or WP_050920726.1

2. Fatty acid  CoA ligase  hexadecenoate (FACOAL161)
   ATP + CoA + Hexadecenoate (n-C16:1) → AMP + Hexadecenoyl-CoA (n-C16:1CoA) + Diphosphate  (cytosol)
   Genes: WP_014695628.1 or WP_050920726.1

3. Fatty acid  CoA ligase  octadecenoate (FACOAL181)
   ATP + CoA + Octadecenoate (n-C18:1) → AMP + Octadecenoyl-CoA (n-C18:1CoA) + Diphosphate  (cytosol)
   Genes: WP_014695628.1 or WP_050920726.1